Organism: Alternaria arborescens. Proteins placed by automatic annotation (unreviewed entries).

Sub-pathway: D-glyceraldehyde 3-phosphate and glycerone phosphate from D-glucose
Step 1 of 4: hexokinase (EC 2.7.1.1); glucokinase (EC 2.7.1.2). Genes: AA0113_g2293 (A0A4Q4SMI6)
  D-glucose + ATP = D-glucose 6-phosphate + ADP + H(+) [RHEA:17825]
  a D-hexose + ATP = a D-hexose 6-phosphate + ADP + H(+) [RHEA:22740]
  D-fructose + ATP = D-fructose 6-phosphate + ADP + H(+) [RHEA:16125]
Step 1 of 4: hexokinase (EC 2.7.1.1). Genes: AA0113_g2468 (A0A4Q4SL81)
  a D-hexose + ATP = a D-hexose 6-phosphate + ADP + H(+) [RHEA:22740]
  D-fructose + ATP = D-fructose 6-phosphate + ADP + H(+) [RHEA:16125]
Step 2 of 4: glucose-6-phosphate isomerase (EC 5.3.1.9). Genes: pgi (AA0113_g164, A0A4Q4SQW0)
  alpha-D-glucose 6-phosphate = beta-D-fructose 6-phosphate [RHEA:11816]
Step 3 of 4: 6-phosphofructokinase (EC 2.7.1.11). Genes: AA0113_g369 (A0A4Q4SQQ9)
  beta-D-fructose 6-phosphate + ATP = beta-D-fructose 1,6-bisphosphate + ADP + H(+) [RHEA:16109]
Step 4 of 4: fructose-bisphosphate aldolase (EC 4.1.2.13). Genes: AA0113_g11725 (A0A4Q4Q337), AA0113_g10474 (A0A4Q4QPE6), AA0113_g1538 (A0A4Q4SM36)
  beta-D-fructose 1,6-bisphosphate = D-glyceraldehyde 3-phosphate + dihydroxyacetone phosphate [RHEA:14729]

Sub-pathway: D-glyceraldehyde 3-phosphate from glycerone phosphate
Step 1 of 1: triose-phosphate isomerase (EC 5.3.1.1). Genes: AA0113_g9598 (A0A4Q4R964), AA0113_g335 (A0A4Q4SRI0)
  D-glyceraldehyde 3-phosphate = dihydroxyacetone phosphate [RHEA:18585]

Sub-pathway: pyruvate from D-glyceraldehyde 3-phosphate
Step 1 of 5: glyceraldehyde-3-phosphate dehydrogenase (phosphorylating) (EC 1.2.1.12); glyceraldehyde-3-phosphate dehydrogenase (NAD(P)(+)) (phosphorylating) (EC 1.2.1.59). Genes: AA0113_g6495 (A0A4Q4RWU1)
  D-glyceraldehyde 3-phosphate + phosphate + NAD(+) = (2R)-3-phospho-glyceroyl phosphate + NADH + H(+) [RHEA:10300]
Step 3 of 5: phosphoglycerate mutase (2,3-diphosphoglycerate-dependent) (EC 5.4.2.11); phosphoglycerate mutase (2,3-diphosphoglycerate-independent) (EC 5.4.2.12). Genes: AA0113_g2146 (A0A4Q4SKE9)
  (2R)-2-phosphoglycerate = (2R)-3-phosphoglycerate [RHEA:15901]
Step 4 of 5: phosphopyruvate hydratase (EC 4.2.1.11). Genes: AA0113_g3824 (A0A4Q4SGZ8)
  (2R)-2-phosphoglycerate = phosphoenolpyruvate + H2O [RHEA:10164]
Step 5 of 5: pyruvate kinase (EC 2.7.1.40). Genes: AA0113_g8592 (A0A4Q4RGU4)
  pyruvate + ATP = phosphoenolpyruvate + ADP + H(+) [RHEA:18157]

Not placed at a step:
Other members. Genes: AA0113_g8375 (A0A4Q4RJF7), AA0113_g358 (A0A4Q4SRF5), AA0113_g585 (A0A4Q4SRU7)

Pathway: glycolysis (carbohydrate degradation) in Alternaria arborescens.
